AMP biosynthesis via de novo pathway in Thermaurantimonas aggregans

Class: Purine metabolism. Proteins placed by automatic annotation (unreviewed entries).

Sub-pathway: AMP from IMP
Step 1 of 2: adenylosuccinate synthase (EC 6.3.4.4). Genes: purA (JCM31826_15400, A0A401XM40)
  IMP + L-aspartate + GTP = N(6)-(1,2-dicarboxyethyl)-AMP + GDP + phosphate + 2 H(+) [RHEA:15753]
Step 2 of 2: adenylosuccinate lyase (EC 4.3.2.2). Genes: purB (JCM31826_05280, A0A401XJ66)
  N(6)-(1,2-dicarboxyethyl)-AMP = fumarate + AMP [RHEA:16853]
  (2S)-2-[5-amino-1-(5-phospho-beta-D-ribosyl)imidazole-4-carboxamido]succinate = 5-amino-1-(5-phospho-beta-D-ribosyl)imidazole-4-carboxamide + fumarate [RHEA:23920]
